Fatty Acid Degradation in Dinoroseobacter shibae DFL 12 DSM 16493
Subsystem of EMBL GEMs Dinoroseobacter shibae DFL 12 DSM 16493, a genome-scale metabolic model of Dinoroseobacter shibae DFL 12 DSM 16493. It holds 3 reactions and 5 genes.
The model file names no subsystems; reactions are grouped by the subsystem or pathway that their identifiers have in BiGG, VMH, KEGG or MetaCyc, so a group may be only a fragment of its pathway.

- Crotonoyl-CoA + H+ + NADH => Butanoyl-CoA + NAD+ in the cytosol. Acyl-CoA dehydrogenase (butanoyl-CoA) (EC 1.3.99.2), encoded by WP_012177516.1 or WP_012178422.1.
- H+ + Trans-Hex-2-enoyl-CoA + NADH => Hexanoyl-CoA (n-C6:0CoA) + NAD+ in the cytosol. Acyl-CoA dehydrogenase (hexanoyl-CoA) (EC 1.3.1.44), encoded by WP_012177516.1 or WP_012178422.1.
- ATP + CoA + Tetradecanoate (n-C14:0) => AMP + Diphosphate + Tetradecanoyl-CoA (n-C14:0CoA) in the cytosol. Fatty acid  CoA ligase  tetradecanoate, encoded by WP_012176935.1 or WP_012179660.1 or WP_012180060.1.